EMBL GEMs Cecembia lonarensis LW9: Transport, extracellular
Organism: Cecembia lonarensis LW9
41 reactions and 32 genes.
The model file names no subsystems; reactions are grouped by the subsystem or pathway that their identifiers have in BiGG, VMH, KEGG or MetaCyc, so a group may be only a fragment of its pathway.

1. Acetaldehyde reversible transport
   Acetaldehyde [extracellular space] <-> Acetaldehyde [cytosol]
   Genes: none (spontaneous)

2. L alanine reversible transport via proton symport
   L-Alanine [extracellular space] + H+ [extracellular space] <-> L-Alanine [cytosol] + H+ [cytosol]
   Genes: WP_009184074.1

3. Alanine-Sodium symporter
   L-Alanine [extracellular space] + Sodium [extracellular space] -> L-Alanine [cytosol] + Sodium [cytosol]
   Genes: WP_009184074.1

4. D arabinose reversible transport
   D Arabinose [extracellular space] <-> D Arabinose [cytosol]

5. L arganine reversible transport via proton symport
   L-Arginine [extracellular space] + H+ [extracellular space] -> L-Arginine [cytosol] + H+ [cytosol]
   Genes: WP_009183421.1

6. ARGtiDF
   L-Arginine [extracellular space] <-> L-Arginine [cytosol]
   Genes: WP_009185188.1

7. CO2 transporter via diffusion
   CO2 [extracellular space] <-> CO2 [cytosol]
   Genes: none (spontaneous)

8. Deoxycytidine transport in via proton symport
   Deoxycytidine [extracellular space] + H+ [extracellular space] -> Deoxycytidine [cytosol] + H+ [cytosol]
   Genes: WP_009184660.1

9. Ethanolamine transport via diffusion  extracellular
   Ethanolamine [extracellular space] <-> Ethanolamine [cytosol]

10. L-fucose transport via proton symport
   L-Fucose [extracellular space] + H+ [extracellular space] <-> L-Fucose [cytosol] + H+ [cytosol]
   Genes: WP_083847929.1

11. D-glucose transport in via proton symport
   D-Glucose [extracellular space] + H+ [extracellular space] -> D-Glucose [cytosol] + H+ [cytosol]
   Genes: WP_009183261.1

12. Glyceraldehyde facilitated diffusion
   D-Glyceraldehyde [extracellular space] <-> D-Glyceraldehyde [cytosol]
   Genes: WP_009186583.1

13. Glycolate transport via proton symport, reversible
   Glycolate [extracellular space] + H+ [extracellular space] <-> Glycolate [cytosol] + H+ [cytosol]

14. Glycerol transport via channel
   Glycerol [cytosol] <-> Glycerol [extracellular space]
   Genes: WP_009186583.1

15. Glycine reversible transport via proton symport
   Glycine [extracellular space] + H+ [extracellular space] <-> Glycine [cytosol] + H+ [cytosol]
   Genes: WP_009184074.1

16. Glutathione transport
   Reduced glutathione [extracellular space] -> Reduced glutathione [cytosol]

17. H2O transport via diffusion
   H2O [extracellular space] <-> H2O [cytosol]
   Genes: none (spontaneous)

18. H2St
   Hydrogen sulfide [extracellular space] <-> Hydrogen sulfide [cytosol]
   Genes: none (spontaneous)

19. L-idonate transport via proton symport, reversible, EC 3.6.3
   H+ [extracellular space] + L-Idonate [extracellular space] <-> H+ [cytosol] + L-Idonate [cytosol]
   Genes: WP_009184314.1

20. Potassium reversible transport  via proton symport
   H+ [extracellular space] + Potassium [extracellular space] -> H+ [cytosol] + Potassium [cytosol]
   Genes: WP_009184880.1 or WP_009185652.1 or WP_009185890.1 or WP_009186411.1 or (WP_009185890.1 and WP_009185891.1)

21. Lactose transport via proton symport
   H+ [extracellular space] + Lactose [extracellular space] <-> H+ [cytosol] + Lactose [cytosol]

22. LYStiDF
   L-Lysine [extracellular space] <-> L-Lysine [cytosol]
   Genes: WP_009185188.1

23. D mannose transport in via proton symport
   H+ [extracellular space] + D-Mannose [extracellular space] -> H+ [cytosol] + D-Mannose [cytosol]
   Genes: WP_009183261.1

24. Sodium proton antiporter  HNA is 11
   Sodium [cytosol] + H+ [extracellular space] -> H+ [cytosol] + Sodium [extracellular space]
   Genes: WP_009184877.1 or WP_009186545.1 or WP_009186546.1 or WP_009186547.1 or WP_009186548.1 or WP_009186549.1 or WP_009186550.1 or WP_009186551.1 or WP_009186553.1

25. Ammonia reversible transport
   Ammonium [extracellular space] <-> Ammonium [cytosol]
   Genes: WP_009184138.1 (can also be spontaneous)

26. NMN permease
   NMN [extracellular space] -> NMN [cytosol]
   Genes: WP_009186035.1

27. NO transport (diffusion)
   Nitric oxide [extracellular space] <-> Nitric oxide [cytosol]

28. O2 transport  diffusion
   O2 [extracellular space] <-> O2 [cytosol]
   Genes: none (spontaneous)

29. Phosphate reversible transport via symport
   H+ [extracellular space] + Phosphate [extracellular space] <-> H+ [cytosol] + Phosphate [cytosol]
   Genes: WP_009184488.1

30. L proline reversible transport via proton symport
   H+ [extracellular space] + L-Proline [extracellular space] <-> H+ [cytosol] + L-Proline [cytosol]
   Genes: WP_009184683.1 or WP_009185383.1

31. Na+/Proline-L symporter
   Sodium [extracellular space] + L-Proline [extracellular space] -> Sodium [cytosol] + L-Proline [cytosol]
   Genes: WP_009184683.1 or WP_009184957.1 or WP_009185383.1

32. Pyridoxine transport via diffusion
   Pyridoxine [extracellular space] <-> Pyridoxine [cytosol]

33. SO4t4 2
   2 Sodium [extracellular space] + Sulfate [extracellular space] -> 2 Sodium [cytosol] + Sulfate [cytosol]
   Genes: WP_009187006.1

34. Spermidine transport out via proton antiport
   Spermidine [cytosol] + H+ [extracellular space] -> H+ [cytosol] + Spermidine [extracellular space]
   Genes: WP_009184727.1

35. Succinate transport via proton symport
   H+ [extracellular space] + Succinate [extracellular space] <-> H+ [cytosol] + Succinate [cytosol]
   Genes: WP_009183865.1

36. Urea transport via facilitate diffusion
   Urea [extracellular space] <-> Urea [cytosol]
   Genes: WP_009186583.1

37. Uridine transport in via proton symport
   H+ [extracellular space] + Uridine [extracellular space] -> H+ [cytosol] + Uridine [cytosol]
   Genes: WP_009184660.1

38. Alpha ketoglutaratemalate transporter
   2-Oxoglutarate [cytosol] + L-Malate [extracellular space] <-> L-Malate [cytosol] + 2-Oxoglutarate [extracellular space]
   Genes: WP_009183865.1

39. 2 oxoglutarate reversible transport via symport
   2-Oxoglutarate [extracellular space] + H+ [extracellular space] <-> 2-Oxoglutarate [cytosol] + H+ [cytosol]
   Genes: WP_009183865.1

40. Ornithine transport via diffusion
   Ornithine [extracellular space] <-> Ornithine [cytosol]
   Genes: WP_009185188.1

41. Putrescine/ornithine antiporter
   Ornithine [cytosol] + Putrescine [extracellular space] <-> Putrescine [cytosol] + Ornithine [extracellular space]
   Genes: WP_009183955.1